L-leucine degradation in Daphnia pulex

Class: Amino-acid degradation. Proteins placed by automatic annotation (unreviewed entries).

Sub-pathway: (S)-3-hydroxy-3-methylglutaryl-CoA from 3-isovaleryl-CoA
Step 1 of 3: isovaleryl-CoA dehydrogenase (EC 1.3.8.4); short-chain acyl-CoA dehydrogenase (EC 1.3.8.1). Genes: DAPPUDRAFT_53968 (E9GS77)
  3-methylbutanoyl-CoA + oxidized [electron-transfer flavoprotein] + H(+) = 3-methylbut-2-enoyl-CoA + reduced [electron-transfer flavoprotein] [RHEA:12276]
  butanoyl-CoA + oxidized [electron-transfer flavoprotein] + H(+) = (2E)-butenoyl-CoA + reduced [electron-transfer flavoprotein] [RHEA:24004]
  pentanoyl-CoA + oxidized [electron-transfer flavoprotein] + H(+) = (2E)-pentenoyl-CoA + reduced [electron-transfer flavoprotein] [RHEA:43456]
  hexanoyl-CoA + oxidized [electron-transfer flavoprotein] + H(+) = (2E)-hexenoyl-CoA + reduced [electron-transfer flavoprotein] [RHEA:43464]
Step 2 of 3: methylcrotonoyl-CoA carboxylase (EC 6.4.1.4). Genes: DAPPUDRAFT_303340 (E9GFK7)
  3-methylbut-2-enoyl-CoA + hydrogencarbonate + ATP = 3-methyl-(2E)-glutaconyl-CoA + ADP + phosphate + H(+) [RHEA:13589]
